rosmarinic acid biosynthesis II

Organism: Zea mays B73
Source: MaizeGDB_E2P2_B73 E2P2 pathway table (computationally predicted pathway/genome database)

Identifier: PWY-5049
Pathway class: Rosmarinate Biosynthesis
Evidence in the reference record: computational

Summary (from the reference record of this pathway):
General background: Rosmarinic acid (RA) is an ester of caffeic acid and 3,4-dihydrophenyllactic acid and is widely spread in species of the Lamiaceae and Boraginaceae [PMID 12482446] but also occurs in lower plants such as ferns and hornworts [PMID 12721853]. RA biosynthesis has been first investigated in Mentha arvense and Mentha piperita [PMID 5484678] confirming the involvement of two parallel pathways for the making of rosmarinic acid. The metabolic origin for the formation of the two crucial compounds coumaroyl-CoA and 4-hydroxyphenyllactate was identified as L-phenylalanine and L-tyrosine, respectively. Further research led to the clarification of the biosynthetic route in Coleus blumei (syn. Solenostemon scutellarioides) [PMID 12482446]. About the pathway: The most experimental support for the RA biosynthesis has been obtained from species of the Lamiaceae family (Coleus blumei, Anchusa officinalis) elucidating the detailed enzymatic steps resulting in the formation of RA (rosmarinic acid biosynthesis I). However, several enzymes of this pathway possess the ability to convert different substrates with comparable efficiency indicating that the production of rosmarinic acid may also be accomplished via a pathway variant (this pathway). Two crucial steps in the RA biosynthetic route comprise the reduction of 4-hydroxyphenylpyruvate to 4-hydroxyphenyllactate (hydroxyphenylpyruvate reductase - [PMID 15284489]) and the subsequent connection of this RA intermediate with coumaroyl-CoA in a transesterification reaction catalyzed by rosmarinic acid synthase. In addition to their usual monohydroxylated substrates both enzymes convert readily the corresponding dihydroxylated substrates to 3,4-dihydroxyphenyllactic acid (DHPL) [PMID 15284489]and rosmarinic acid, respectively. The enzyme catalyzing the entry step into this potential pathway is tyrosine hydroxylase (EC 1.14.16.2) and has been purified from Portulaca grandiflora. The formation of L-3,4-dihydroxyphenylalanine (DOPA) can also be accomplished by the action of polyphenol oxidases (EC 1.10.3.1) (e.g. [PMID 7948897]). The following reaction (transamination to 3,4-dihydroxypyruvate) has been found to be occurring in animals and bacteria but remains to be validated for plants. It is not known precisely at what stage in the rosmarinic acid biosynthesis the two hydroxygroups in the 3- and 3'-position of the phenolic rings are introduced. At present the depicted pathway can not be ruled out but it is more likely that the major biogenesis of RA proceeds via the pathway described in rosmarinic acid biosynthesis I.

Steps:
1. 5,6,7,8-tetrahydrobiopterin + L-tyrosine + dioxygen => L-dopa + 4a-hydroxy-L-erythro-5,6,7,8-tetrahydrobiopterin (EC 1.14.16.2; TYROSINE-3-MONOOXYGENASE-RXN)
   no enzyme is linked to this step in the database
2. L-dopa + 2-oxoglutarate <=> 3-(3,4-dihydroxyphenyl)pyruvate + L-glutamate (EC 2.6.1.49; 2.6.1.49-RXN)
   no enzyme is linked to this step in the database
3. 3-(3,4-dihydroxyphenyl)pyruvate + NAD(P)H + H+ => (R)-3-(3,4-dihydroxyphenyl)lactate + NAD(P)+ (EC 1.1.1.237; RXN-7632)
   enzyme: hydroxyphenylpyruvate reductase, encoded by Zm00001eb027920
4. (R)-3-(3,4-dihydroxyphenyl)lactate + (E)-caffeoyl-CoA => rosmarinate + coenzyme A (EC 2.3.1.140; RXN-7633)
   no enzyme is linked to this step in the database

Genes (1): Zm00001eb027920
